Pathway: Propanoate metabolism - Rhinolophus hipposideros (lesser horseshoe bat)
KEGG pathway rhii00640
Organism: Rhinolophus hipposideros (lesser horseshoe bat) (Eukaryotes > Animals > Mammals > Chiroptera)
Genes are placed on KEGG's reference pathway by orthology. The organism may not use every step.
Only part of this genome's gene assignments is listed here.
Class: Metabolism > Carbohydrate metabolism

Malonate semialdehyde pathway, propanoyl-CoA => acetyl-CoA (module M00013, partly present):
1. Propanoyl-CoA <=> Propenoyl-CoA. Propanoyl-CoA + Oxygen <=> Propenoyl-CoA + Hydrogen peroxide (R12356, EC 1.3.3.6). Catalysed by acyl-CoA oxidase: ACOX1 (308488154), ACOX3 (308503105).
2. Propenoyl-CoA <=> 3-Hydroxypropionyl-CoA. 3-Hydroxypropionyl-CoA <=> Propenoyl-CoA + H2O (R03045, EC 4.2.1.17). Catalysed by enoyl-CoA hydratase: ECHS1 (308508377); enoyl-CoA hydratase / 3-hydroxyacyl-CoA dehydrogenase / 3,2-trans-enoyl-CoA isomerase: EHHADH (308507154); enoyl-CoA hydratase / long-chain 3-hydroxyacyl-CoA dehydrogenase: HADHA (308505869).
3. 3-Hydroxypropionyl-CoA => 3-Hydroxypropanoate. 3-Hydroxypropanoate + CoA <=> 3-Hydroxypropionyl-CoA + H2O (R03158, EC 3.1.2.4). Catalysed by 3-hydroxyisobutyryl-CoA hydrolase: HIBCH (308499176).
4. 3-Hydroxypropanoate <=> 3-Oxopropanoate. Reaction R01608.
5. 3-Oxopropanoate => Acetyl-CoA. Reaction R00705 or R00706.

Further reactions:
Propanoyl-CoA => (S)-Methylmalonyl-CoA. ATP + Propanoyl-CoA + HCO3- <=> ADP + Orthophosphate + (S)-Methylmalonyl-CoA (R01859, EC 6.4.1.3). Catalysed by propionyl-CoA carboxylase beta subunit: PCCB (308507152).
(R)-Methylmalonyl-CoA <=> Succinyl-CoA (R00833, EC 5.4.99.2). Catalysed by methylmalonyl-CoA mutase: MMUT (308495815).
Propanoyl-CoA <=> Propionyladenylate. Propionyladenylate + CoA <=> AMP + Propanoyl-CoA (R00926, EC 6.2.1.1, 6.2.1.17). Catalysed by acetyl-CoA synthetase: ACSS1 (308491064), ACSS2 (308491199); propionyl-CoA synthetase: ACSS3 (308502627).
Propionyladenylate <=> Propanoate. ATP + Propanoate <=> Diphosphate + Propionyladenylate (R01354, EC 6.2.1.1, 6.2.1.17). Catalysed by acetyl-CoA synthetase: ACSS1, ACSS2; propionyl-CoA synthetase: ACSS3.
Thiamin diphosphate + 2-Oxobutanoate => 2-(alpha-Hydroxypropyl)thiamine diphosphate. 2-Oxobutanoate + Thiamin diphosphate <=> 2-(alpha-Hydroxypropyl)thiamine diphosphate + CO2 (R10996, EC 1.2.4.4). Catalysed by 2-oxoisovalerate dehydrogenase E1 component subunit alpha: BCKDHA (308490409).
2-(alpha-Hydroxypropyl)thiamine diphosphate + Enzyme N6-(lipoyl)lysine <=> Enzyme N6-(S-propyldihydrolipoyl)lysine + Thiamin diphosphate (R10997, EC 1.2.4.4). Catalysed by 2-oxoisovalerate dehydrogenase E1 component subunit alpha: BCKDHA.
Enzyme N6-(dihydrolipoyl)lysine => Enzyme N6-(lipoyl)lysine. Enzyme N6-(dihydrolipoyl)lysine + NAD+ <=> Enzyme N6-(lipoyl)lysine + NADH + H+ (R07618, EC 1.8.1.4). Catalysed by dihydrolipoyl dehydrogenase: DLD (308510631).
Acetyl-CoA => Malonyl-CoA. ATP + Acetyl-CoA + HCO3- <=> ADP + Orthophosphate + Malonyl-CoA (R00742, EC 6.4.1.2). Catalysed by acetyl-CoA carboxylase / biotin carboxylase 2: ACACB (308492445).
Malonyl-CoA => Acetyl-CoA. Malonyl-CoA <=> Acetyl-CoA + CO2 (R00233, EC 4.1.1.9). Catalysed by malonyl-CoA decarboxylase: MLYCD (308490325).
Succinate <=> Succinyl-CoA. GTP + Succinate + CoA <=> GDP + Orthophosphate + Succinyl-CoA (R00432, EC 6.2.1.4). Catalysed by succinyl-CoA synthetase alpha subunit: SUCLG1 (308506363); succinyl-CoA synthetase beta subunit: SUCLA2 (308496400), SUCLG2 (308507124).
